Organism: Winogradskyella sediminis. Proteins placed by automatic annotation (unreviewed entries).

Sub-pathway: D-glyceraldehyde 3-phosphate and acetaldehyde from 2-deoxy-alpha-D-ribose 1-phosphate
Step 2 of 2: deoxyribose-phosphate aldolase (EC 4.1.2.4). Genes: deoC (SAMN04489797_2823, A0A1H1WAU0)
  2-deoxy-D-ribose 5-phosphate = D-glyceraldehyde 3-phosphate + acetaldehyde [RHEA:12821]

Pathway: 2-deoxy-D-ribose 1-phosphate degradation (carbohydrate degradation) in Winogradskyella sediminis.
